A KEGG organism pathway
Organism: Natronomonas halophila (Prokaryotes > Archaea > Methanobacteriota > Natronomonas)
Projected from a reference pathway through KEGG orthologs, so not all of it need apply to this organism.

[Reaction sequence 1]
(1) Propanoyl-CoA => (S)-Methylmalonyl-CoA. ATP + Propanoyl-CoA + HCO3- <=> ADP + Orthophosphate + (S)-Methylmalonyl-CoA (R01859, EC 6.4.1.3). Catalysed by acetyl-CoA/propionyl-CoA/long-chain acyl-CoA carboxylase, biotin carboxylase, biotin carboxyl carrier protein: HWV23_00385, HWV23_03480; acetyl-CoA/propionyl-CoA carboxylase carboxyl transferase subunit: HWV23_03490; acetyl-CoA/propionyl-CoA carboxylase, PccX subunit: HWV23_03485.
(2) (S)-Methylmalonyl-CoA <=> (R)-Methylmalonyl-CoA. (R)-Methylmalonyl-CoA <=> (S)-Methylmalonyl-CoA (R02765, EC 5.1.99.1). Catalysed by methylmalonyl-CoA/ethylmalonyl-CoA epimerase: HWV23_00340, mce (HWV23_12745).
(3) (R)-Methylmalonyl-CoA <=> Succinyl-CoA (R00833, EC 5.4.99.2). Catalysed by methylmalonyl-CoA mutase, N-terminal domain: HWV23_05310, HWV23_12750; methylmalonyl-CoA mutase, C-terminal domain: HWV23_05070.

[Further reactions]
  L-Leucine <=> 4-Methyl-2-oxopentanoate. L-Leucine + 2-Oxoglutarate <=> 4-Methyl-2-oxopentanoate + L-Glutamate (R01090, EC 2.6.1.42). Catalysed by branched-chain amino acid aminotransferase: HWV23_06285, HWV23_12625.
  Enzyme N6-(dihydrolipoyl)lysine => Enzyme N6-(lipoyl)lysine. Enzyme N6-(dihydrolipoyl)lysine + NAD+ <=> Enzyme N6-(lipoyl)lysine + NADH + H+ (R07618, EC 1.8.1.4). Catalysed by dihydrolipoyl dehydrogenase: lpdA (HWV23_09575).
  3-Methylbutanoyl-CoA => 3-Methylcrotonyl-CoA. 3-Methylbutanoyl-CoA + FAD <=> 3-Methylcrotonyl-CoA + FADH2 (R04095, EC 1.3.8.7). Catalysed by acyl-CoA dehydrogenase: HWV23_00255, HWV23_00325, HWV23_00420, HWV23_00455, HWV23_01765, HWV23_02195, HWV23_08030, HWV23_08385.
  (S)-2-Methylbutanoyl-CoA => 2-Methylbut-2-enoyl-CoA. (S)-2-Methylbutanoyl-CoA + Acceptor <=> 2-Methylbut-2-enoyl-CoA + Reduced acceptor (R03172, EC 1.3.8.1, 1.3.8.7). Catalysed by butyryl-CoA dehydrogenase: HWV23_00740, HWV23_03765; acyl-CoA dehydrogenase: HWV23_00255, HWV23_00325, HWV23_00420, HWV23_00455, HWV23_01765, HWV23_02195, HWV23_08030, HWV23_08385.
  2-Methylacetoacetyl-CoA => Propanoyl-CoA + Acetyl-CoA. Propanoyl-CoA + Acetyl-CoA <=> CoA + 2-Methylacetoacetyl-CoA (R00927, EC 2.3.1.16). Catalysed by acetyl-CoA acyltransferase: HWV23_03875, HWV23_05830, HWV23_12645.
  Acetyl-CoA <=> Acetoacetyl-CoA. 2 Acetyl-CoA <=> CoA + Acetoacetyl-CoA (R00238, EC 2.3.1.16, 2.3.1.9). Catalysed by acetyl-CoA C-acetyltransferase: HWV23_01085, HWV23_05045, HWV23_15115, HWV23_16210; acetyl-CoA acyltransferase: HWV23_03875, HWV23_05830, HWV23_12645.
  Acetyl-CoA + Acetoacetyl-CoA => (S)-3-Hydroxy-3-methylglutaryl-CoA. (S)-3-Hydroxy-3-methylglutaryl-CoA + CoA <=> Acetyl-CoA + H2O + Acetoacetyl-CoA (R01978, EC 2.3.3.10). Catalysed by hydroxymethylglutaryl-CoA synthase: HWV23_03075, HWV23_16205.
  2-Methylpropanoyl-CoA => 2-Methylprop-2-enoyl-CoA. 2-Methylpropanoyl-CoA + Acceptor <=> 2-Methylprop-2-enoyl-CoA + Reduced acceptor (R02661, EC 1.3.8.1, 1.3.8.7). Catalysed by butyryl-CoA dehydrogenase: HWV23_00740, HWV23_03765; acyl-CoA dehydrogenase: HWV23_00255, HWV23_00325, HWV23_00420, HWV23_00455, HWV23_01765, HWV23_02195, HWV23_08030, HWV23_08385.
  (S)-Methylmalonate semialdehyde => Methylmalonate. (S)-Methylmalonate semialdehyde + NAD+ + H2O <=> Methylmalonate + NADH + H+ (R03869, EC 1.2.1.3). Catalysed by aldehyde dehydrogenase (NAD+): HWV23_05675, HWV23_07265, HWV23_12660.
  L-Valine <=> 3-Methyl-2-oxobutanoic acid. L-Valine + 2-Oxoglutarate <=> 3-Methyl-2-oxobutanoic acid + L-Glutamate (R01214, EC 2.6.1.42). Catalysed by branched-chain amino acid aminotransferase: HWV23_06285, HWV23_12625.
  L-Isoleucine <=> (S)-3-Methyl-2-oxopentanoic acid. L-Isoleucine + 2-Oxoglutarate <=> (S)-3-Methyl-2-oxopentanoic acid + L-Glutamate (R02199, EC 2.6.1.42). Catalysed by branched-chain amino acid aminotransferase: HWV23_06285, HWV23_12625.

[Compounds on the reference map, across all species]
Acetyl-CoA; Thiamin diphosphate; Succinyl-CoA; Propanoyl-CoA; L-Leucine; 3-Methyl-2-oxobutanoic acid; Acetoacetate; L-Valine; 4-Methyl-2-oxopentanoate; Acetoacetyl-CoA; 2-Methyl-3-oxopropanoate; (S)-3-Hydroxy-3-methylglutaryl-CoA; L-Isoleucine; 2-Methylpropanoyl-CoA; (S)-3-Methyl-2-oxopentanoic acid; (S)-Methylmalonyl-CoA; (R)-3-Amino-2-methylpropanoate; (R)-Methylmalonyl-CoA; Methylmalonate; 3-Methylbutanoyl-CoA; 3-Methylcrotonyl-CoA; 3-Methylglutaconyl-CoA; L-3-Aminoisobutanoate; 2-Methylacetoacetyl-CoA; 2-Methylbut-2-enoyl-CoA; 2-Methylprop-2-enoyl-CoA; (2S,3S)-3-Hydroxy-2-methylbutanoyl-CoA; Branched chain fatty acid; 3-Hydroxyisovaleryl-CoA; (S)-3-Hydroxyisobutyryl-CoA; (S)-3-Hydroxyisobutyrate; (S)-Methylmalonate semialdehyde; Enzyme N6-(lipoyl)lysine; Enzyme N6-(dihydrolipoyl)lysine; 3-Methyl-1-hydroxybutyl-ThPP; [Dihydrolipoyllysine-residue (2-methylpropanoyl)transferase] S-(3-methylbutanoyl)dihydrolipoyllysine; 2-Methyl-1-hydroxypropyl-ThPP; [Dihydrolipoyllysine-residue (2-methylpropanoyl)transferase] S-(2-methylpropanoyl)dihydrolipoyllysine; 2-Methyl-1-hydroxybutyl-ThPP; [Dihydrolipoyllysine-residue (2-methylpropanoyl)transferase] S-(2-methylbutanoyl)dihydrolipoyllysine; (S)-2-Methylbutanoyl-CoA; 3-Hydroxyisovalerate

The pathway described above: Valine, leucine and isoleucine degradation - Natronomonas halophila
KEGG pathway nho00280
Class: Metabolism > Amino acid metabolism

[Modules complete in this genome]
  Propanoyl-CoA metabolism, propanoyl-CoA => succinyl-CoA (M00741)

[Related pathways]
  Citrate cycle (TCA cycle); Pyrimidine metabolism; Valine, leucine and isoleucine biosynthesis; Propanoate metabolism; Terpenoid backbone biosynthesis
